Tetrahydrofolate biosynthesis in Wuchereria bancrofti

Class: Cofactor biosynthesis. Proteins placed by automatic annotation (unreviewed entries).

Sub-pathway: 5,6,7,8-tetrahydrofolate from 7,8-dihydrofolate
Step 1 of 1: dihydrofolate reductase (EC 1.5.1.3). Genes: WUBG_00817 (J9F199), WBA_LOCUS10808 (A0A3P7ETT3)
  (6S)-5,6,7,8-tetrahydrofolate + NADP(+) = 7,8-dihydrofolate + NADPH + H(+) [RHEA:15009]
